Acetyl-CoA biosynthesis in Flavobacterium laiguense

Class: Metabolic intermediate biosynthesis. Proteins placed by automatic annotation (unreviewed entries).

Sub-pathway: acetyl-CoA from acetate
Step 1 of 2: acetate kinase (EC 2.7.2.1). Genes: ackA (DB891_05170, A0A2U1K0T8)
  acetate + ATP = acetyl phosphate + ADP [RHEA:11352]
Step 2 of 2: phosphate acetyltransferase (EC 2.3.1.8). Genes: DB891_05175 (A0A2U1K0B9)
  acetyl-CoA + phosphate = acetyl phosphate + CoA [RHEA:19521]
